Chorismate biosynthesis in Actinomyces howellii

Class: Metabolic intermediate biosynthesis. Proteins placed by automatic annotation (unreviewed entries).

Sub-pathway: chorismate from D-erythrose 4-phosphate and phosphoenolpyruvate
Step 1 of 7: 3-deoxy-7-phosphoheptulonate synthase (EC 2.5.1.54). Genes: aroH (NCTC11636_00545, A0A448HEP2)
  D-erythrose 4-phosphate + phosphoenolpyruvate + H2O = 7-phospho-2-dehydro-3-deoxy-D-arabino-heptonate + phosphate [RHEA:14717]
Step 2 of 7: 3-dehydroquinate synthase (EC 4.2.3.4); shikimate kinase (EC 2.7.1.71). Genes: aroB (NCTC11636_00305, A0A448HE42)
  7-phospho-2-dehydro-3-deoxy-D-arabino-heptonate = 3-dehydroquinate + phosphate [RHEA:21968]
  shikimate + ATP = 3-phosphoshikimate + ADP + H(+) [RHEA:13121]
Step 3 of 7: 3-dehydroquinate dehydratase (EC 4.2.1.10). Genes: aroD (NCTC11636_02178, A0A3S4R4Q6)
  3-dehydroquinate = 3-dehydroshikimate + H2O [RHEA:21096]
Step 6 of 7: 3-phosphoshikimate 1-carboxyvinyltransferase (EC 2.5.1.19). Genes: aroA (NCTC11636_02429, A0A448HJS2)
  3-phosphoshikimate + phosphoenolpyruvate = 5-O-(1-carboxyvinyl)-3-phosphoshikimate + phosphate [RHEA:21256]
Step 7 of 7: chorismate synthase (EC 4.2.3.5). Genes: aroC (NCTC11636_00304, A0A3S5EGW2)
  5-O-(1-carboxyvinyl)-3-phosphoshikimate = chorismate + phosphate [RHEA:21020]
